Organism: Carpinus fangiana
Source: MapMan bin assignment (PLAZA 5.0)

Heavy metal (8):
Cfa020588, Cfa017382, Cfa011500, Cfa011501, Cfa011502, Cfa005362, Cfa005363, Cfa011499

Arsenic (8):
Cfa002455, Cfa007039, Cfa006986, Cfa000851, Cfa024670, Cfa017635, Cfa001568, Cfa002453

MapMan bin: External stimuli response > toxic compounds
Identifier: 26.7
Parent bin: External stimuli response
Child terms with annotated genes: External stimuli response > toxic compounds > heavy metal (8); External stimuli response > toxic compounds > arsenic (8)
